Reactions without an EC number in the metabolic network seed_Seed243277_1 of Vibrio cholerae serotype O1 (strain ATCC 39315 / El Tor Inaba N16961)

- H(+) (translocated) <=> H(+) [extracellular region]
- H(+) (translocated) <=> H(+) [cytoplasm]
- aldehyde dehydrogenase (glyoxylate, NAD) (rxn05734): NADH + 2 H(+) + oxalate <=> NAD(+) + glyoxylate + H2O [cytoplasm]. Genes: peg.1794 or peg.3790
- heptosyltransferase III (LPS core synthesis) (rxn08712): ADP-L-glycero-beta-D-manno-heptose + phospho-heptosyl-heptosyl-Kdo2-lipidA <=> ADP + H(+) + inner core oligosaccharide-lipid A [cytoplasm]
- thiazole phosphate synthesis (rxn09310): ATP + L-tyrosine + 1-deoxy-D-xylulose 5-phosphate + L-cysteine => 4-hydroxybenzyl alcohol + L-alanine + diphosphate + AMP + CO2 + H(+) + 4-methyl-5-(2-phosphooxyethyl)-thiazole + H2O [cytoplasm]. Genes: (peg.4013 and peg.4258 and peg.63 and peg.64 and peg.65 and peg.66) or (peg.4063 and peg.4258 and peg.63 and peg.64 and peg.65 and peg.66) or (peg.4258 and peg.63 and peg.64 and peg.65 and peg.66 and peg.738)
- R06063 (rxn04132): (S)-5-hydroxyisourate + H2O => (R)-allantoin + CO2 [cytoplasm]
- R06605 (rxn04457): (S)-2-oxo-4-hydroxy-4-carboxy-5-ureidoimidazoline + H(+) => (R)-allantoin + CO2 [cytoplasm]
- R06064 (rxn04133): (S)-5-hydroxyisourate + H2O => CO2 + allantoin [cytoplasm]
- NCAIR synthetase and NCAIR mutase (rxn05229): hydrogencarbonate + 5-amino-1-(5-phospho-beta-D-ribosyl)imidazole + ATP => ADP + H(+) + 5-amino-1-(5-phospho-D-ribosyl)imidazole-4-carboxylate + phosphate [cytoplasm]. Genes: peg.51 and peg.52
- 1,4-alpha-glucan-branching enzyme (rxn05740): alpha-D-glucose 1-phosphate + glycogen(n-1) <=> Glycogen + phosphate [cytoplasm]. Genes: peg.2755
- rhamnosyltransferase I (LPS core biosynthesis) (rxn09225): inner core oligosaccharide-lipid A with Kdo(III) (E. coli) + dTDP-beta-L-rhamnose <=> dTDP + inner core oligosaccharide lipid A [cytoplasm]
- fatty-acid--CoA ligase (octadecenoate) (rxn09448): CoA + ATP + octadecenoate => (9Z)-octadecenoyl-CoA + diphosphate + AMP [cytoplasm]. Genes: peg.247 or peg.1960 or peg.2454 or peg.3830 or peg.4365
- fatty-acid--CoA ligase (hexadecenoate), peroxisomal (rxn09450): CoA + ATP + hexadecenoate => diphosphate + AMP + hexadecenoyl-CoA [cytoplasm]. Genes: peg.247 or peg.1960 or peg.2454 or peg.3830 or peg.4365
- 4-amino-5-hydroxymethyl-2-methylpyrimidine synthetase (rxn09997): 2 4-amino-5-hydroxymethyl-2-methylpyrimidine + 2 H(+) + 2 glycolaldehyde + O2 + 2 phosphate <=> 2 5-amino-1-(5-phospho-beta-D-ribosyl)imidazole + 2 H2O [cytoplasm]. Genes: peg.61
- palmitoyl-cardiolipin synthase (rxn10334): Palmitoylcardiolipin (B. subtilis) + glycerol <=> 2 Phosphatidylglycerol dihexadecanoyl [cytoplasm]. Genes: peg.1647
- myristoyl-cardiolipin synthase (rxn10335): 2 Phosphatidylglycerol ditetradecanoyl <=> Myristoylcardiolipin (B. subtilis) + glycerol [cytoplasm]. Genes: peg.1647
- stearoyl-cardiolipin synthase (rxn10336): Stearoylcardiolipin (B. subtilis) + glycerol <=> 2 Phosphatidylglycerol dioctadecanoyl [cytoplasm]. Genes: peg.1647
- isoheptadecanoyl-cardiolipin synthase (rxn10337): 2 Diisoheptadecanoylphosphatidylglycerol <=> Isoheptadecanoylcardiolipin (B. subtilis) + glycerol [cytoplasm]. Genes: peg.1647
- anteisoheptadecanoyl-cardiolipin synthase (rxn10338): 2 Dianteisoheptadecanoylphosphatidylglycerol <=> Anteisoheptadecanoylcardiolipin (B. subtilis) + glycerol [cytoplasm]. Genes: peg.1647
- isotetradecanoyl-cardiolipin synthase (rxn10339): Isotetradecanoylcardiolipin (B. subtilis) + glycerol <=> 2 Diisotetradecanoylphosphatidylglycerol [cytoplasm]. Genes: peg.1647
- isopentadecanoyl-cardiolipin synthase (rxn10340): 2 Diisopentadecanoylphosphatidylglycerol <=> Isopentadecanoylcardiolipin (B. subtilis) + glycerol [cytoplasm]. Genes: peg.1647
- anteisopentadecanoyl-cardiolipin synthase (rxn10341): 2 Dianteisopentadecanoylphosphatidylglycerol <=> Anteisopentadecanoylcardiolipin (B. subtilis) + glycerol [cytoplasm]. Genes: peg.1647
- isohexadecanoyl-cardiolipin synthase (rxn10342): 2 Diisohexadecanoylphosphatidylglycerol <=> Isohexadecanoylcardiolipin (B. subtilis) + glycerol [cytoplasm]. Genes: peg.1647
- 2-octaprenyl-6-methoxyphenol hydroxylase (rxn12224): 2-methoxy-6-(all-trans-octaprenyl)phenol + O2 => 6-methoxy-2-all-trans-octaprenyl-1,4-benzoquinone + H2O [cytoplasm]. Genes: peg.2445
- methionyl aminopeptidase (rxn12634): glycine + L-glutamate <=> Gly glu L + H2O [cytoplasm]. Genes: peg.4263 or peg.1476 or peg.2233 or peg.2471 or peg.2572 or peg.4074
- methionyl aminopeptidase (rxn12636): L-alanine + L-methionine <=> Met L ala L + H2O [cytoplasm]. Genes: peg.4263 or peg.1476 or peg.2233 or peg.2471 or peg.2572 or peg.4074
- methionyl aminopeptidase (rxn12638): Gly pro L + H2O => L-proline + glycine [cytoplasm]. Genes: peg.4263 or peg.1476 or peg.2233 or peg.2471 or peg.2572 or peg.4074
- methionyl aminopeptidase (rxn12640): L-alanine + L-glutamate <=> Ala L glu L + H2O [cytoplasm]. Genes: peg.4263 or peg.1476 or peg.2233 or peg.2471 or peg.2572 or peg.4074
- methionyl aminopeptidase (rxn12644): L-alanine + L-threonine <=> Ala L Thr L + H2O [cytoplasm]. Genes: peg.4263 or peg.1476 or peg.2233 or peg.2471 or peg.2572 or peg.4074
- methionyl aminopeptidase (rxn12645): L-asparagine + glycine <=> Gly asn L + H2O [cytoplasm]. Genes: peg.4263 or peg.1476 or peg.2233 or peg.2471 or peg.2572 or peg.4074
- LPS heptose kinase II (LPS core synthesis) (rxn08709): ADP + H(+) + phospho-heptosyl-phospho-heptosyl-heptosyl-Kdo2-lipidA <=> ATP + inner core oligosaccharide-lipid A [cytoplasm]
- glucosyltransferase I (LPS core synthesis) (rxn08618): UDP + galactosyl-inner core polysaccharide-lipid A <=> UDP-alpha-D-glucose + inner core oligosaccharide lipid A [cytoplasm]
- Peptidoglycan subunit synthesis (rxn10199): di-trans,octa-cis-undecaprenyl diphosphate + Peptidoglycan polymer (n subunits) <=> di-trans,octa-cis-undecaprenyl diphospho-[N-acetyl-alpha-D-glucosaminyl-(1->4)]-N-acetyl-alpha-D-muramoyl-L-alanyl-D-glutamyl-meso-2,6-diaminopimeloyl-D-alanyl-D-alanine + Peptidoglycan polymer (n-1 subunits) [cytoplasm]. Genes: peg.593 or peg.4220
- heptosyltransferase IV (LPS core synthesis) (rxn08713): ADP-L-glycero-beta-D-manno-heptose + glucosyl-glucosyl-galactosyl-glucosyl-inner core oligosaccharide lipid A + 3 H(+) <=> ADP + Core oligosaccharide lipid A [cytoplasm]
- 3-deoxy-D-manno-octulosonic acid transferase III (LPS core biosynthesis) (rxn08954): CMP + inner core oligosaccharide-lipid A with Kdo(III) (E. coli) + H(+) <=> CMP-3-deoxy-beta-D-manno-octulosonate + phospho-heptosyl-phospho-heptosyl-heptosyl-Kdo2-lipidA [cytoplasm]
- succinate dehyrdogenase (rxn10126): FADH2 + ubiquinone-8 + 2 H(+) => FAD + ubiquinol-8 [cytoplasm]. Genes: (peg.2061 and peg.2062 and peg.2063 and peg.2064) or (peg.2625 and peg.2626)
- [Acyl-carrier-protein] acetyltransferase (rxn05458): hexadecanoyl-CoA + ACP <=> CoA + palmitoyl-[acyl-carrier protein] [cytoplasm]. Genes: peg.4222
- [Acyl-carrier-protein] acetyltransferase (rxn05457): tetradecanoyl-CoA + ACP <=> CoA + myristoyl-[acyl-carrier protein] [cytoplasm]. Genes: peg.4222
- galactosyltransferase I (LPS core synthesis) (rxn08583): UDP + galactosyl-glucosyl-inner core oligosaccharide lipid A + H(+) <=> UDP-alpha-D-glucose + galactosyl-inner core polysaccharide-lipid A [cytoplasm]
- glucosyltransferase II (LPS core synthesis) (rxn08619): UDP + glucosyl-galactosyl-glucosyl-inner core oligosaccharide lipid A + H(+) <=> UDP-alpha-D-glucose + galactosyl-glucosyl-inner core oligosaccharide lipid A [cytoplasm]
- glucosyltransferase III (LPS core synthesis) (rxn08620): UDP + glucosyl-glucosyl-galactosyl-glucosyl-inner core oligosaccharide lipid A + H(+) <=> UDP-alpha-D-glucose + glucosyl-galactosyl-glucosyl-inner core oligosaccharide lipid A [cytoplasm]
- R03314 (rxn02374): L-glutamate 5-semialdehyde => (S)-1-pyrroline-5-carboxylate + H(+) + H2O [cytoplasm]
- LPS heptose kinase I (LPS core synthesis) (rxn08708): ADP + H(+) + phospho-heptosyl-heptosyl-Kdo2-lipidA <=> heptosyl-heptosyl-kdo2-lipidA + ATP [cytoplasm]
- 2C-methyl-D-erythritol 2,4 cyclodiphosphate dehydratase (rxn05293): 2-C-methyl-D-erythritol 2,4-cyclic diphosphate + NADH => NAD(+) + (2E)-4-hydroxy-3-methylbut-2-enyl diphosphate + H2O [cytoplasm]. Genes: peg.749
- RXN0-5061.c (rxn08711): ADP-L-glycero-beta-D-manno-heptose + L-alpha-D-Hep-(1->5)-[alpha-Kdo-(2->4)]-alpha-Kdo-(2->6)-lipid A (E. coli) <=> ADP + heptosyl-heptosyl-kdo2-lipidA + H(+) [cytoplasm]. Genes: peg.221
- S-adenosylmethione:2-demethylmenaquinone methyltransferase (rxn10094): S-adenosyl-L-methionine + 2-demethylmenaquinone-8 => S-adenosyl-L-homocysteine + menaquinone-8 + H(+) [cytoplasm]. Genes: peg.83
- aldehyde dehydrogenase (aminoacetaldehyde, NAD) (rxn05735): NADH + 2 H(+) + glycine <=> NAD(+) + aminoacetaldehyde + H2O [cytoplasm]. Genes: peg.1794 or peg.3790
- R04175 (rxn02916): 6-amino-2-oxohexanoate => Delta(1)-piperideine-2-carboxylate + H2O [cytoplasm]
- Biotin sulfoxide reductase (rxn08178): NADH + H(+) + biotinate sulfoxide <=> NAD(+) + biotin + H2O [cytoplasm]. Genes: peg.1925
- Biotin sulfoxide reductase (rxn08179): NADP(+) + biotin + H2O <=> NADPH + H(+) + biotinate sulfoxide [cytoplasm]. Genes: peg.1925
- (bio00178): 0.140266679860475 UTP + 0.20910125423645 GTP + 0.129876555426366 CTP + 0.00340879293768027 (6S)-5,6,7,8-tetrahydrofolate + 0.00340879293768027 adenosylcob(III)alamin + 0.500058227660912 L-alanine + 0.0926226477873489 L-histidine + 0.234678731191541 L-asparagine + 0.215425708898665 L-proline + 0.00340879293768027 putrescine + 0.00340879293768027 CoA + 0.00340879293768027 spermidine + 0.00340879293768027 Ca(2+) + 0.00340879293768027 S-adenosyl-L-methionine + 0.00340879293768027 (6R)-10-formyltetrahydrofolate + 0.00340879293768027 (6S)-5-methyl-5,6,7,8-tetrahydrofolate + 0.00340879293768027 siroheme + 0.00340879293768027 FAD + 0.333545602425228 L-lysine + 0.438656697105253 L-leucine + 0.234678731191541 L-aspartate + 0.2825511109468 L-isoleucine + 0.0290879211175021 di-trans,octa-cis-undecaprenyl diphosphate + 0.0551573071093201 L-tryptophan + 0.00340879293768027 NAD(+) + 0.00340879293768027 NADP(+) + 0.411598395504455 L-valine + 0.00340879293768027 ubiquinone-8 + 0.00340879293768027 heme b + 40.1701382876085 ATP + 0.00340879293768027 menaquinone-8 + 0.13425080409627 L-tyrosine + 0.00340879293768027 Fe(2+) + 0.00340879293768027 Fe(3+) + 0.00340879293768027 Zn(2+) + 0.246646826130356 L-threonine + 0.00340879293768027 pyridoxal 5'-phosphate + 0.00340879293768027 2-demethylmenaquinone-8 + 0.00340879293768027 Mn(2+) + 0.00340879293768027 thiamine diphosphate + 0.00340879293768027 riboflavin + 0.0123374778165927 dATP + 0.59580298717143 glycine + 0.0111567172423592 dGTP + 0.0111567172423592 dCTP + 0.256013161299863 L-glutamine + 0.0123374778165927 dTTP + 0.0290879211175021 Core oligosaccharide lipid A + 0.00340879293768027 glutathione + 0.0106480421341882 Dianteisoheptadecanoylphosphatidylglycerol + 0.0106480421341882 Diisoheptadecanoylphosphatidylglycerol + DNA replication + 0.00340879293768027 sulfate + 0.0106480421341882 Anteisoheptadecanoylcardiolipin (B. subtilis) + 0.0106480421341882 Isoheptadecanoylcardiolipin (B. subtilis) + 0.0106480421341882 Stearoylcardiolipin (B. subtilis) + 0.00340879293768027 Mg(2+) + 0.0106480421341882 Dianteisoheptadecanoylphosphatidylethanolamine + 0.0106480421341882 Diisoheptadecanoylphosphatidylethanolamine + 0.00340879293768027 Cu(2+) + 0.0106480421341882 phosphatidylethanolamine dioctadecanoyl + 0.00340879293768027 chloride + 0.0106480421341882 Phosphatidylglycerol dioctadecanoyl + 0.209701837406189 L-serine + 0.0889801841103183 L-cysteine + 0.149341010758254 L-methionine + 0.288274982439277 L-arginine + 0.00340879293768027 ACP + 0.256013161299863 L-glutamate + 0.180562127989944 L-phenylalanine + 0.0290879211175021 Peptidoglycan polymer (n subunits) + Protein biosynthesis + RNA transcription + 0.00340879293768027 Co(2+) + 0.00340879293768027 K(+) + 34.7964804613849 H2O => biomass + 40 ADP + 0.602394387013927 diphosphate + 0.00340879293768027 Cobinamide + 0.00340879293768027 5,6-dimethylbenzimidazole + 0.00340879293768027 Apoprotein [acyl carrier protein] + 0.0290879211175021 Peptidoglycan polymer (n-1 subunits) + 39.9965912070623 phosphate [cytoplasm]
